1,6-anhydro-N-acetylmuramate degradation in Pedobacter miscanthi

Class: Amino-sugar metabolism. Proteins placed by automatic annotation (unreviewed entries).

Member: anhydro-N-acetylmuramic acid kinase (EC 2.7.1.170). Genes: anmK (DRW42_25560, A0A366KLS5)
  1,6-anhydro-N-acetyl-beta-muramate + ATP + H2O = N-acetyl-D-muramate 6-phosphate + ADP + H(+) [RHEA:24952]
